Lysine biosynthesis - Enterobacter mori
KEGG pathway emor00300
Organism: Enterobacter mori (Prokaryotes > Bacteria > Enterobacteria > Enterobacter)
Projected from a reference pathway through KEGG orthologs, so not all of it need apply to this organism.
Class: Metabolism > Amino acid metabolism

Lysine biosynthesis, succinyl-DAP pathway, aspartate => lysine (module M00016, complete in this genome)
Step 1: L-Aspartate => 4-Phospho-L-aspartate. ATP + L-Aspartate <=> ADP + 4-Phospho-L-aspartate (R00480, EC 2.7.2.4). Catalysed by aspartate kinase: lysC (L6Y89_01260); bifunctional aspartokinase / homoserine dehydrogenase 1: thrA (L6Y89_03165); bifunctional aspartokinase / homoserine dehydrogenase 2: L6Y89_21695.
Step 2: 4-Phospho-L-aspartate => L-Aspartate 4-semialdehyde. L-Aspartate 4-semialdehyde + Orthophosphate + NADP+ <=> 4-Phospho-L-aspartate + NADPH + H+ (R02291, EC 1.2.1.11). Catalysed by aspartate-semialdehyde dehydrogenase: asd (L6Y89_20675).
Step 3: L-Aspartate 4-semialdehyde => (2S,4S)-4-Hydroxy-2,3,4,5-tetrahydrodipicolinate. L-Aspartate 4-semialdehyde + Pyruvate <=> (2S,4S)-4-Hydroxy-2,3,4,5-tetrahydrodipicolinate + H2O (R10147, EC 4.3.3.7). Catalysed by 4-hydroxy-tetrahydrodipicolinate synthase: L6Y89_10715, dapA (L6Y89_15780).
Step 4: (2S,4S)-4-Hydroxy-2,3,4,5-tetrahydrodipicolinate => 2,3,4,5-Tetrahydrodipicolinate. 2,3,4,5-Tetrahydrodipicolinate + NAD+ + H2O <=> (2S,4S)-4-Hydroxy-2,3,4,5-tetrahydrodipicolinate + NADH + H+ (R04198, EC 1.17.1.8). Catalysed by 4-hydroxy-tetrahydrodipicolinate reductase: dapB (L6Y89_03270). Alternatively: 2,3,4,5-Tetrahydrodipicolinate + NADP+ + H2O <=> (2S,4S)-4-Hydroxy-2,3,4,5-tetrahydrodipicolinate + NADPH + H+ (R04199, EC 1.17.1.8). Catalysed by 4-hydroxy-tetrahydrodipicolinate reductase: dapB.
Step 5: 2,3,4,5-Tetrahydrodipicolinate => N-Succinyl-2-L-amino-6-oxoheptanedioate. Succinyl-CoA + 2,3,4,5-Tetrahydrodipicolinate + H2O <=> CoA + N-Succinyl-2-L-amino-6-oxoheptanedioate (R04365, EC 2.3.1.117). Catalysed by 2,3,4,5-tetrahydropyridine-2,6-dicarboxylate N-succinyltransferase: dapD (L6Y89_03840).
Step 6: N-Succinyl-2-L-amino-6-oxoheptanedioate <=> N-Succinyl-LL-2,6-diaminoheptanedioate. N-Succinyl-LL-2,6-diaminoheptanedioate + 2-Oxoglutarate <=> N-Succinyl-2-L-amino-6-oxoheptanedioate + L-Glutamate (R04475, EC 2.6.1.17). Catalysed by acetylornithine/N-succinyldiaminopimelate aminotransferase: L6Y89_20415.
Step 7: N-Succinyl-LL-2,6-diaminoheptanedioate => LL-2,6-Diaminoheptanedioate. N-Succinyl-LL-2,6-diaminoheptanedioate + H2O <=> Succinate + LL-2,6-Diaminoheptanedioate (R02734, EC 3.5.1.18). Catalysed by succinyl-diaminopimelate desuccinylase: dapE (L6Y89_15745).
Step 8: LL-2,6-Diaminoheptanedioate <=> meso-2,6-Diaminoheptanedioate (R02735, EC 5.1.1.7). Catalysed by diaminopimelate epimerase: dapF (L6Y89_00760).
Step 9: meso-2,6-Diaminoheptanedioate => L-Lysine. meso-2,6-Diaminoheptanedioate <=> L-Lysine + CO2 (R00451, EC 4.1.1.20). Catalysed by diaminopimelate decarboxylase: lysA (L6Y89_17545).

Further reactions
- meso-2,6-Diaminoheptanedioate => UDP-N-acetylmuramoyl-L-alanyl-gamma-D-glutamyl-meso-2,6-diaminopimelate. ATP + UDP-N-acetylmuramoyl-L-alanyl-D-glutamate + meso-2,6-Diaminoheptanedioate <=> ADP + Orthophosphate + UDP-N-acetylmuramoyl-L-alanyl-gamma-D-glutamyl-meso-2,6-diaminopimelate (R02788, EC 6.3.2.13). Catalysed by UDP-N-acetylmuramoyl-L-alanyl-D-glutamate--2,6-diaminopimelate ligase: murE (L6Y89_03475).
- UDP-N-acetylmuramoyl-L-alanyl-gamma-D-glutamyl-meso-2,6-diaminopimelate => UDP-N-acetylmuramoyl-L-alanyl-D-glutamyl-6-carboxy-L-lysyl-D-alanyl-D-alanine. ATP + UDP-N-acetylmuramoyl-L-alanyl-gamma-D-glutamyl-meso-2,6-diaminopimelate + D-Alanyl-D-alanine <=> ADP + Orthophosphate + UDP-N-acetylmuramoyl-L-alanyl-D-glutamyl-6-carboxy-L-lysyl-D-alanyl-D-alanine (R04617, EC 6.3.2.10). Catalysed by UDP-N-acetylmuramoyl-tripeptide--D-alanyl-D-alanine ligase: murF (L6Y89_03480).
- L-Homoserine <=> L-Aspartate 4-semialdehyde. L-Homoserine + NAD+ <=> L-Aspartate 4-semialdehyde + NADH + H+ (R01773, EC 1.1.1.3). Catalysed by bifunctional aspartokinase / homoserine dehydrogenase 1: thrA; bifunctional aspartokinase / homoserine dehydrogenase 2: L6Y89_21695.
- L-Homoserine <=> L-Aspartate 4-semialdehyde. L-Homoserine + NADP+ <=> L-Aspartate 4-semialdehyde + NADPH + H+ (R01775, EC 1.1.1.3). Catalysed by bifunctional aspartokinase / homoserine dehydrogenase 1: thrA; bifunctional aspartokinase / homoserine dehydrogenase 2: L6Y89_21695.

Modules complete in this genome
- Lysine biosynthesis, succinyl-DAP pathway, aspartate => lysine (M00016)
